Tp57577_TGAC_v2_gene34696 targets
Trifolium pratense, PlantRegMap

Method: promoter motif matches that lie in conserved elements or pass the FunTFBS conservation filter

Targets with a functional binding site (FunTFBS) (15):
Tp57577_TGAC_v2_gene24224, Tp57577_TGAC_v2_gene19115, Tp57577_TGAC_v2_gene8050, Tp57577_TGAC_v2_gene22554, Tp57577_TGAC_v2_gene11783, Tp57577_TGAC_v2_gene11207, Tp57577_TGAC_v2_gene21352, Tp57577_TGAC_v2_gene21897, Tp57577_TGAC_v2_gene11948, Tp57577_TGAC_v2_gene14785, Tp57577_TGAC_v2_gene5744, Tp57577_TGAC_v2_gene33110, Tp57577_TGAC_v2_gene2631, Tp57577_TGAC_v2_gene24163, Tp57577_TGAC_v2_gene28189

Targets with a motif in a conserved element (56):
Tp57577_TGAC_v2_gene10109, Tp57577_TGAC_v2_gene10753, Tp57577_TGAC_v2_gene11342, Tp57577_TGAC_v2_gene12064, Tp57577_TGAC_v2_gene12969, Tp57577_TGAC_v2_gene13872, Tp57577_TGAC_v2_gene15259, Tp57577_TGAC_v2_gene15451, Tp57577_TGAC_v2_gene15488, Tp57577_TGAC_v2_gene15523, Tp57577_TGAC_v2_gene1560, Tp57577_TGAC_v2_gene16032, Tp57577_TGAC_v2_gene16372, Tp57577_TGAC_v2_gene1717, Tp57577_TGAC_v2_gene17300, Tp57577_TGAC_v2_gene17765, Tp57577_TGAC_v2_gene18029, Tp57577_TGAC_v2_gene18754, Tp57577_TGAC_v2_gene21457, Tp57577_TGAC_v2_gene22419, Tp57577_TGAC_v2_gene23677, Tp57577_TGAC_v2_gene23885, Tp57577_TGAC_v2_gene24193, Tp57577_TGAC_v2_gene25736, Tp57577_TGAC_v2_gene26110,
Tp57577_TGAC_v2_gene26115, Tp57577_TGAC_v2_gene27488, Tp57577_TGAC_v2_gene2868, Tp57577_TGAC_v2_gene2964, Tp57577_TGAC_v2_gene29712, Tp57577_TGAC_v2_gene30328, Tp57577_TGAC_v2_gene30752, Tp57577_TGAC_v2_gene31079, Tp57577_TGAC_v2_gene32180, Tp57577_TGAC_v2_gene32233, Tp57577_TGAC_v2_gene32952, Tp57577_TGAC_v2_gene33435, Tp57577_TGAC_v2_gene33436, Tp57577_TGAC_v2_gene33876, Tp57577_TGAC_v2_gene34377, Tp57577_TGAC_v2_gene34547, Tp57577_TGAC_v2_gene34892, Tp57577_TGAC_v2_gene37517, Tp57577_TGAC_v2_gene3766, Tp57577_TGAC_v2_gene3767, Tp57577_TGAC_v2_gene38352, Tp57577_TGAC_v2_gene38417, Tp57577_TGAC_v2_gene38717, Tp57577_TGAC_v2_gene39645, Tp57577_TGAC_v2_gene4922,
Tp57577_TGAC_v2_gene6152, Tp57577_TGAC_v2_gene6316, Tp57577_TGAC_v2_gene8217, Tp57577_TGAC_v2_gene8897, Tp57577_TGAC_v2_gene8906, Tp57577_TGAC_v2_gene9093
